# Fatty acid degradation - Bombus pyrosoma
KEGG pathway bpyo00071
Organism: Bombus pyrosoma (Eukaryotes > Animals > Insects > Hymenoptera)
Derived from the reference map by orthology, which does not show that the pathway is active here.
Class: Metabolism > Lipid metabolism

[beta-Oxidation (module M00087, complete in this genome)]
(1) Palmitoyl-CoA => trans-Hexadec-2-enoyl-CoA. Palmitoyl-CoA + FAD <=> trans-Hexadec-2-enoyl-CoA + FADH2 (R01279, EC 1.3.3.6, 1.3.8.7, 1.3.8.9). Catalysed by acyl-CoA oxidase: 122571085, 122575783, 122575790, 122575805; acyl-CoA dehydrogenase: Mcad (122569335); very long chain acyl-CoA dehydrogenase: Acadvl (122570882).
(2) trans-Hexadec-2-enoyl-CoA <=> (S)-3-Hydroxyhexadecanoyl-CoA. (S)-3-Hydroxyhexadecanoyl-CoA <=> trans-Hexadec-2-enoyl-CoA + H2O (R04738, EC 4.2.1.17). Catalysed by enoyl-CoA hydratase: Echs1 (122576708); enoyl-CoA hydratase / long-chain 3-hydroxyacyl-CoA dehydrogenase: Mtpalpha (122572468).
(3) (S)-3-Hydroxyhexadecanoyl-CoA <=> 3-Oxopalmitoyl-CoA. (S)-3-Hydroxyhexadecanoyl-CoA + NAD+ <=> 3-Oxopalmitoyl-CoA + NADH + H+ (R04737, EC 1.1.1.211). Catalysed by enoyl-CoA hydratase / long-chain 3-hydroxyacyl-CoA dehydrogenase: Mtpalpha.
(4) 3-Oxopalmitoyl-CoA <=> Tetradecanoyl-CoA + Acetyl-CoA. Tetradecanoyl-CoA + Acetyl-CoA <=> CoA + 3-Oxopalmitoyl-CoA (R03991, EC 2.3.1.16). Catalysed by acetyl-CoA acyltransferase 2: yip2 (122571971); acetyl-CoA acyltransferase: Mtpbeta (122567255).
(5) Tetradecanoyl-CoA => trans-Tetradec-2-enoyl-CoA. Tetradecanoyl-CoA + FAD <=> trans-Tetradec-2-enoyl-CoA + FADH2 (R03990, EC 1.3.3.6, 1.3.8.7, 1.3.8.9). Catalysed by acyl-CoA oxidase: 122571085, 122575783, 122575790, 122575805; acyl-CoA dehydrogenase: Mcad; very long chain acyl-CoA dehydrogenase: Acadvl.
(6) trans-Tetradec-2-enoyl-CoA <=> (S)-3-Hydroxytetradecanoyl-CoA. (S)-3-Hydroxytetradecanoyl-CoA <=> trans-Tetradec-2-enoyl-CoA + H2O (R04740, EC 4.2.1.17). Catalysed by enoyl-CoA hydratase: Echs1; enoyl-CoA hydratase / long-chain 3-hydroxyacyl-CoA dehydrogenase: Mtpalpha.
(7) (S)-3-Hydroxytetradecanoyl-CoA <=> 3-Oxotetradecanoyl-CoA. (S)-3-Hydroxytetradecanoyl-CoA + NAD+ <=> 3-Oxotetradecanoyl-CoA + NADH (R04739, EC 1.1.1.211). Catalysed by enoyl-CoA hydratase / long-chain 3-hydroxyacyl-CoA dehydrogenase: Mtpalpha.
(8) 3-Oxotetradecanoyl-CoA <=> Lauroyl-CoA + Acetyl-CoA. Lauroyl-CoA + Acetyl-CoA <=> CoA + 3-Oxotetradecanoyl-CoA (R03858, EC 2.3.1.16). Catalysed by acetyl-CoA acyltransferase 2: yip2; acetyl-CoA acyltransferase: Mtpbeta.
(9) Lauroyl-CoA => 2-trans-Dodecenoyl-CoA. Lauroyl-CoA + FAD <=> 2-trans-Dodecenoyl-CoA + FADH2 (R03857, EC 1.3.3.6, 1.3.8.7). Catalysed by acyl-CoA oxidase: 122571085, 122575783, 122575790, 122575805; acyl-CoA dehydrogenase: Mcad.
(10) 2-trans-Dodecenoyl-CoA <=> (S)-3-Hydroxydodecanoyl-CoA. (S)-3-Hydroxydodecanoyl-CoA <=> 2-trans-Dodecenoyl-CoA + H2O (R04170, EC 4.2.1.17). Catalysed by enoyl-CoA hydratase: Echs1; enoyl-CoA hydratase / long-chain 3-hydroxyacyl-CoA dehydrogenase: Mtpalpha.
(11) (S)-3-Hydroxydodecanoyl-CoA <=> 3-Oxododecanoyl-CoA. (S)-3-Hydroxydodecanoyl-CoA + NAD+ <=> 3-Oxododecanoyl-CoA + NADH + H+ (R04741, EC 1.1.1.211). Catalysed by enoyl-CoA hydratase / long-chain 3-hydroxyacyl-CoA dehydrogenase: Mtpalpha.
(12) 3-Oxododecanoyl-CoA <=> Decanoyl-CoA + Acetyl-CoA. Decanoyl-CoA + Acetyl-CoA <=> CoA + 3-Oxododecanoyl-CoA (R04742, EC 2.3.1.16). Catalysed by acetyl-CoA acyltransferase 2: yip2; acetyl-CoA acyltransferase: Mtpbeta.
(13) Decanoyl-CoA => trans-Dec-2-enoyl-CoA. Decanoyl-CoA + FAD <=> trans-Dec-2-enoyl-CoA + FADH2 (R04754, EC 1.3.3.6, 1.3.8.7). Catalysed by acyl-CoA oxidase: 122571085, 122575783, 122575790, 122575805; acyl-CoA dehydrogenase: Mcad.
(14) trans-Dec-2-enoyl-CoA <=> (S)-Hydroxydecanoyl-CoA. (S)-Hydroxydecanoyl-CoA <=> trans-Dec-2-enoyl-CoA + H2O (R04744, EC 4.2.1.17). Catalysed by enoyl-CoA hydratase: Echs1; enoyl-CoA hydratase / long-chain 3-hydroxyacyl-CoA dehydrogenase: Mtpalpha.
(15) (S)-Hydroxydecanoyl-CoA <=> 3-Oxodecanoyl-CoA. (S)-Hydroxydecanoyl-CoA + NAD+ <=> 3-Oxodecanoyl-CoA + NADH + H+ (R04743, EC 1.1.1.211). Catalysed by enoyl-CoA hydratase / long-chain 3-hydroxyacyl-CoA dehydrogenase: Mtpalpha.
(16) 3-Oxodecanoyl-CoA <=> Octanoyl-CoA + Acetyl-CoA. Octanoyl-CoA + Acetyl-CoA <=> CoA + 3-Oxodecanoyl-CoA (R03778, EC 2.3.1.16). Catalysed by acetyl-CoA acyltransferase 2: yip2; acetyl-CoA acyltransferase: Mtpbeta.
(17) Octanoyl-CoA => trans-Oct-2-enoyl-CoA. Octanoyl-CoA + FAD <=> trans-Oct-2-enoyl-CoA + FADH2 (R03777, EC 1.3.3.6, 1.3.8.7). Catalysed by acyl-CoA oxidase: 122571085, 122575783, 122575790, 122575805; acyl-CoA dehydrogenase: Mcad.
(18) trans-Oct-2-enoyl-CoA <=> (S)-3-Hydroxyoctanoyl-CoA. (S)-3-Hydroxyoctanoyl-CoA <=> trans-Oct-2-enoyl-CoA + H2O (R04746, EC 4.2.1.17). Catalysed by enoyl-CoA hydratase: Echs1; enoyl-CoA hydratase / long-chain 3-hydroxyacyl-CoA dehydrogenase: Mtpalpha.
(19) (S)-3-Hydroxyoctanoyl-CoA <=> 3-Oxooctanoyl-CoA. (S)-3-Hydroxyoctanoyl-CoA + NAD+ <=> 3-Oxooctanoyl-CoA + NADH + H+ (R04745, EC 1.1.1.211). Catalysed by enoyl-CoA hydratase / long-chain 3-hydroxyacyl-CoA dehydrogenase: Mtpalpha.
(20) 3-Oxooctanoyl-CoA <=> Hexanoyl-CoA + Acetyl-CoA. Hexanoyl-CoA + Acetyl-CoA <=> CoA + 3-Oxooctanoyl-CoA (R04747, EC 2.3.1.16). Catalysed by acetyl-CoA acyltransferase 2: yip2; acetyl-CoA acyltransferase: Mtpbeta.
(21) Hexanoyl-CoA => trans-Hex-2-enoyl-CoA. Hexanoyl-CoA + FAD <=> trans-Hex-2-enoyl-CoA + FADH2 (R04751, EC 1.3.3.6, 1.3.8.1, 1.3.8.5, 1.3.8.7). Catalysed by acyl-CoA oxidase: 122571085, 122575783, 122575790, 122575805; butyryl-CoA dehydrogenase: Arc42 (122577634); acyl-CoA dehydrogenase: Mcad; short-chain 2-methylacyl-CoA dehydrogenase: 122575479.
(22) trans-Hex-2-enoyl-CoA <=> (S)-Hydroxyhexanoyl-CoA. (S)-Hydroxyhexanoyl-CoA <=> trans-Hex-2-enoyl-CoA + H2O (R04749, EC 4.2.1.17). Catalysed by enoyl-CoA hydratase: Echs1; enoyl-CoA hydratase / long-chain 3-hydroxyacyl-CoA dehydrogenase: Mtpalpha.
(23) (S)-Hydroxyhexanoyl-CoA <=> 3-Oxohexanoyl-CoA. (S)-Hydroxyhexanoyl-CoA + NAD+ <=> 3-Oxohexanoyl-CoA + NADH + H+ (R04748, EC 1.1.1.211). Catalysed by enoyl-CoA hydratase / long-chain 3-hydroxyacyl-CoA dehydrogenase: Mtpalpha.
(24) 3-Oxohexanoyl-CoA <=> Butanoyl-CoA + Acetyl-CoA. Acetyl-CoA + Butanoyl-CoA <=> CoA + 3-Oxohexanoyl-CoA (R01177, EC 2.3.1.16, 2.3.1.9). Catalysed by acetyl-CoA C-acetyltransferase: Acat1 (122570325), Acat2 (122574439); acetyl-CoA acyltransferase 2: yip2; acetyl-CoA acyltransferase: Mtpbeta.
(25) Butanoyl-CoA => Crotonoyl-CoA. Butanoyl-CoA + FAD <=> FADH2 + Crotonoyl-CoA (R01175, EC 1.3.3.6, 1.3.8.1, 1.3.8.7). Catalysed by acyl-CoA oxidase: 122571085, 122575783, 122575790, 122575805; butyryl-CoA dehydrogenase: Arc42; acyl-CoA dehydrogenase: Mcad; short-chain 2-methylacyl-CoA dehydrogenase: 122575479.
(26) Crotonoyl-CoA <=> (S)-3-Hydroxybutanoyl-CoA. (S)-3-Hydroxybutanoyl-CoA <=> Crotonoyl-CoA + H2O (R03026, EC 4.2.1.17). Catalysed by enoyl-CoA hydratase: Echs1; enoyl-CoA hydratase / long-chain 3-hydroxyacyl-CoA dehydrogenase: Mtpalpha.
(27) (S)-3-Hydroxybutanoyl-CoA <=> Acetoacetyl-CoA. Reaction R01975. No gene is listed for this step.
(28) Acetoacetyl-CoA <=> Acetyl-CoA. 2 Acetyl-CoA <=> CoA + Acetoacetyl-CoA (R00238, EC 2.3.1.16, 2.3.1.9). Catalysed by acetyl-CoA C-acetyltransferase: Acat1, Acat2; acetyl-CoA acyltransferase 2: yip2; acetyl-CoA acyltransferase: Mtpbeta.

[Further reactions]
Hexadecanoic acid <=> Palmitoyl-CoA. ATP + Hexadecanoic acid + CoA <=> AMP + Palmitoyl-CoA + Diphosphate (R01280, EC 6.2.1.3). Catalysed by long-chain-fatty-acid---CoA ligase: Acsl (122570680), 122574442; long-chain-fatty-acid---CoA ligase: bgm (122567196).
L-Palmitoylcarnitine => Palmitoyl-CoA. Palmitoyl-CoA + L-Carnitine <=> CoA + L-Palmitoylcarnitine (R01923, EC 2.3.1.21). Catalysed by carnitine O-palmitoyltransferase 1, liver isoform: whd (122577823); carnitine O-palmitoyltransferase 2: CPT2 (122570296).
Glutaryl-CoA => Crotonoyl-CoA. Glutaryl-CoA + FAD <=> FADH2 + Crotonoyl-CoA + CO2 (R02487, EC 1.3.8.6). Catalysed by glutaryl-CoA dehydrogenase: 122572450.
cis,cis-3,6-Dodecadienoyl-CoA <=> trans,cis-Lauro-2,6-dienoyl-CoA (R04756, EC 5.3.3.8). Catalysed by Delta3-Delta2-enoyl-CoA isomerase: 122569203; Delta3-Delta2-enoyl-CoA isomerase: 122571979.
Primary alcohol <=> Aldehyde. Primary alcohol + NAD+ <=> Aldehyde + NADH + H+ (R00623, EC 1.1.1.1). Catalysed by S-(hydroxymethyl)glutathione dehydrogenase / alcohol dehydrogenase: Fdh (122567231).
Aldehyde <=> Fatty acid. Aldehyde + NAD+ + H2O <=> Fatty acid + NADH + H+ (R00631, EC 1.2.1.3). Catalysed by aldehyde dehydrogenase (NAD+): Aldh (122570023), 122577193; aldehyde dehydrogenase family 7 member A1: Aldh7A1 (122570890).

[Modules complete in this genome]
beta-Oxidation, acyl-CoA synthesis (M00086)
beta-Oxidation (M00087)
